Methylglyoxal degradation in Ascobolus immersus RN42

Class: Secondary metabolite metabolism. Proteins placed by automatic annotation (unreviewed entries).

Sub-pathway: (R)-lactate from methylglyoxal
Step 1 of 2: lactoylglutathione lyase (EC 4.4.1.5). Genes: BJ508DRAFT_418397 (A0A3N4HM29)
  (R)-S-lactoylglutathione = methylglyoxal + glutathione [RHEA:19069]
Step 2 of 2: hydroxyacylglutathione hydrolase (EC 3.1.2.6). Genes: BJ508DRAFT_137809 (A0A3N4I2Q4)
  an S-(2-hydroxyacyl)glutathione + H2O = a 2-hydroxy carboxylate + glutathione + H(+) [RHEA:21864]
